Organism: Neoasaia chiangmaiensis. Proteins placed by automatic annotation (unreviewed entries).

Sub-pathway: isopentenyl diphosphate from 1-deoxy-D-xylulose 5-phosphate
Step 1 of 6: 1-deoxy-D-xylulose-5-phosphate reductoisomerase (EC 1.1.1.267). Genes: dxr (A0U93_10830, A0A1U9KRB4)
  2-C-methyl-D-erythritol 4-phosphate + NADP(+) = 1-deoxy-D-xylulose 5-phosphate + NADPH + H(+) [RHEA:13717]
Step 3 of 6: 4-(cytidine 5'-diphospho)-2-C-methyl-D-erythritol kinase (EC 2.7.1.148). Genes: ispE (A0U93_01445, A0A1U9KM17)
  4-CDP-2-C-methyl-D-erythritol + ATP = 4-CDP-2-C-methyl-D-erythritol 2-phosphate + ADP + H(+) [RHEA:18437]
Step 4 of 6: 2-C-methyl-D-erythritol 2,4-cyclodiphosphate synthase (EC 4.6.1.12); 2-C-methyl-D-erythritol 4-phosphate cytidylyltransferase (EC 2.7.7.60). Genes: ispDF (A0U93_05040, A0A1U9KNN0)
  4-CDP-2-C-methyl-D-erythritol 2-phosphate = 2-C-methyl-D-erythritol 2,4-cyclic diphosphate + CMP [RHEA:23864]
  2-C-methyl-D-erythritol 4-phosphate + CTP + H(+) = 4-CDP-2-C-methyl-D-erythritol + diphosphate [RHEA:13429]
Step 5 of 6: (E)-4-hydroxy-3-methylbut-2-enyl-diphosphate synthase (flavodoxin) (EC 1.17.7.3). Genes: ispG (A0U93_02695, A0A1U9KML7)
  (2E)-4-hydroxy-3-methylbut-2-enyl diphosphate + oxidized [flavodoxin] + H2O + 2 H(+) = 2-C-methyl-D-erythritol 2,4-cyclic diphosphate + reduced [flavodoxin] [RHEA:43604]
Step 6 of 6: 4-hydroxy-3-methylbut-2-enyl diphosphate reductase (EC 1.17.7.4). Genes: ispH (A0U93_10075, A0A1U9KRC0)
  dimethylallyl diphosphate + 2 oxidized [2Fe-2S]-[ferredoxin] + H2O = (2E)-4-hydroxy-3-methylbut-2-enyl diphosphate + 2 reduced [2Fe-2S]-[ferredoxin] + 2 H(+) [RHEA:24825]
  isopentenyl diphosphate + 2 oxidized [2Fe-2S]-[ferredoxin] + H2O = (2E)-4-hydroxy-3-methylbut-2-enyl diphosphate + 2 reduced [2Fe-2S]-[ferredoxin] + 2 H(+) [RHEA:24488]

Pathway: isopentenyl diphosphate biosynthesis via DXP pathway (isoprenoid biosynthesis) in Neoasaia chiangmaiensis.
